Organism: Alistipes putredinis DSM 17216. Proteins placed by automatic annotation (unreviewed entries).

Member: D-alanine--D-alanine ligase (EC 6.3.2.4). Genes: ddl (ALIPUT_00378, B0MT57)
  2 D-alanine + ATP = D-alanyl-D-alanine + ADP + phosphate + H(+) [RHEA:11224]
Member: UDP-N-acetylmuramate dehydrogenase (EC 1.3.1.98). Genes: murB (ALIPUT_02759, B0N031)
  UDP-N-acetyl-alpha-D-muramate + NADP(+) = UDP-N-acetyl-3-O-(1-carboxyvinyl)-alpha-D-glucosamine + NADPH + H(+) [RHEA:12248]
Member: glutamate racemase (EC 5.1.1.3). Genes: murI (ALIPUT_00266, B0MT19)
  L-glutamate = D-glutamate [RHEA:12813]
Member: UDP-N-acetylmuramoyl-L-alanine--D-glutamate ligase (EC 6.3.2.9). Genes: murD (ALIPUT_01128, B0MVI0)
  UDP-N-acetyl-alpha-D-muramoyl-L-alanine + D-glutamate + ATP = UDP-N-acetyl-alpha-D-muramoyl-L-alanyl-D-glutamate + ADP + phosphate + H(+) [RHEA:16429]
Member: UDP-N-acetylglucosamine 1-carboxyvinyltransferase (EC 2.5.1.7). Genes: murA (ALIPUT_02248, B0MYN2)
  phosphoenolpyruvate + UDP-N-acetyl-alpha-D-glucosamine = UDP-N-acetyl-3-O-(1-carboxyvinyl)-alpha-D-glucosamine + phosphate [RHEA:18681]
Member: UDP-N-acetylmuramate--L-alanine ligase (EC 6.3.2.8). Genes: murC (ALIPUT_00541, B0MTW0)
  UDP-N-acetyl-alpha-D-muramate + L-alanine + ATP = UDP-N-acetyl-alpha-D-muramoyl-L-alanine + ADP + phosphate + H(+) [RHEA:23372]
Member: UDP-N-acetylmuramoyl-L-alanyl-D-glutamate--2,6-diaminopimelate ligase (EC 6.3.2.13). Genes: murE (ALIPUT_01130, B0MVI2)
  UDP-N-acetyl-alpha-D-muramoyl-L-alanyl-D-glutamate + meso-2,6-diaminopimelate + ATP = UDP-N-acetyl-alpha-D-muramoyl-L-alanyl-gamma-D-glutamyl-meso-2,6-diaminopimelate + ADP + phosphate + H(+) [RHEA:23676]
Member: UDP-N-acetylmuramoyl-tripeptide--D-alanyl-D-alanine ligase (EC 6.3.2.10). Genes: murF (ALIPUT_01446, B0MWE4)
  D-alanyl-D-alanine + UDP-N-acetyl-alpha-D-muramoyl-L-alanyl-gamma-D-glutamyl-meso-2,6-diaminopimelate + ATP = UDP-N-acetyl-alpha-D-muramoyl-L-alanyl-gamma-D-glutamyl-meso-2,6-diaminopimeloyl-D-alanyl-D-alanine + ADP + phosphate + H(+) [RHEA:28374]
Member: phospho-N-acetylmuramoyl-pentapeptide-transferase (EC 2.7.8.13). Genes: mraY (ALIPUT_01129, B0MVI1)
  UDP-N-acetyl-alpha-D-muramoyl-L-alanyl-gamma-D-glutamyl-meso-2,6-diaminopimeloyl-D-alanyl-D-alanine + di-trans,octa-cis-undecaprenyl phosphate = di-trans,octa-cis-undecaprenyl diphospho-N-acetyl-alpha-D-muramoyl-L-alanyl-D-glutamyl-meso-2,6-diaminopimeloyl-D-alanyl-D-alanine + UMP [RHEA:28386]
Member: undecaprenyldiphospho-muramoylpentapeptide beta-N-acetylglucosaminyltransferase (EC 2.4.1.227). Genes: murG (ALIPUT_00540, B0MTV9)
  di-trans,octa-cis-undecaprenyl diphospho-N-acetyl-alpha-D-muramoyl-L-alanyl-D-glutamyl-meso-2,6-diaminopimeloyl-D-alanyl-D-alanine + UDP-N-acetyl-alpha-D-glucosamine = di-trans,octa-cis-undecaprenyl diphospho-[N-acetyl-alpha-D-glucosaminyl-(1->4)]-N-acetyl-alpha-D-muramoyl-L-alanyl-D-glutamyl-meso-2,6-diaminopimeloyl-D-alanyl-D-alanine + UDP + H(+) [RHEA:31227]

Pathway: peptidoglycan biosynthesis (cell wall biogenesis) in Alistipes putredinis DSM 17216.
